Pathway: Ribosome - Rhizobium esperanzae
KEGG pathway rez03010
Organism: Rhizobium esperanzae (Prokaryotes > Bacteria > Alphaproteobacteria > Rhizobium)
Genes are placed on KEGG's reference pathway by orthology. The organism may not use every step.
Class: Genetic Information Processing > Translation

Genes:
* rpsA (AMJ99_CH00099): 30S ribosomal protein S1 [K02945]
* rpsB (AMJ99_CH02053): 30S ribosomal protein S2 [K02967]
* rpsC (AMJ99_CH01796): 30S ribosomal protein S3 [K02982]
* rpsD (AMJ99_CH02445): 30S ribosomal protein S4 [K02986]
* rpsE (AMJ99_CH01807): 30S ribosomal protein S5 [K02988]
* rpsF (AMJ99_CH01567): 30S ribosomal protein S6 [K02990]
* rpsG (AMJ99_CH01786): 30S ribosomal protein S7 [K02992]
* rpsH (AMJ99_CH01804): 30S ribosomal protein S8 [K02994]
* rpsI (AMJ99_CH01679): 30S ribosomal protein S9 [K02996]
* rpsJ (AMJ99_CH01789): 30S ribosomal protein S10 [K02946]
* AMJ99_PD00631: hypothetical protein [K02948]
* rpsK (AMJ99_CH01815): 30S ribosomal protein S11 [K02948]
* rpsL (AMJ99_CH01785): 30S ribosomal protein S12 [K02950]
* rpsM (AMJ99_CH01813): 30S ribosomal protein S13 [K02952]
* rpsN (AMJ99_CH01803): 30S ribosomal protein S14 [K02954]
* rpsO (AMJ99_CH00114): 30S ribosomal protein S15 [K02956]
* rpsP (AMJ99_CH04235): 30S ribosomal protein S16 [K02959]
* rpsQ (AMJ99_CH01799): 30S ribosomal protein S17 [K02961]
* rpsR (AMJ99_CH01566): 30S ribosomal protein S18 [K02963]
* rpsS (AMJ99_CH01794): 30S ribosomal protein S19 [K02965]
* rpsT (AMJ99_CH00370): 30S ribosomal protein S20 [K02968]
* rpsU-2 (AMJ99_CH03887): 30S ribosomal protein S21 2 [K02970]
* rpsU-3 (AMJ99_PA00276): 30S ribosomal protein S21 3 [K02970]
* rpsU-1 (AMJ99_CH01289): 30S ribosomal protein S21 1 [K02970]
* rplA (AMJ99_CH01776): 50S ribosomal protein L1 [K02863]
* rplB (AMJ99_CH01793): 50S ribosomal protein L2 [K02886]
* rplC (AMJ99_CH01790): 50S ribosomal protein L3 [K02906]
* rplD (AMJ99_CH01791): 50S ribosomal protein L4 [K02926]
* rplE (AMJ99_CH01802): 50S ribosomal protein L5 [K02931]
* rplF (AMJ99_CH01805): 50S ribosomal protein L6 [K02933]
* rplL (AMJ99_CH01779): 50S ribosomal protein L7/L12 [K02935]
* rplI (AMJ99_CH01564): 50S ribosomal protein L9 [K02939]
* rplJ (AMJ99_CH01778): 50S ribosomal protein L10 [K02864]
* rplK (AMJ99_CH01775): 50S ribosomal protein L11 [K02867]
* rplM (AMJ99_CH01680): 50S ribosomal protein L13 [K02871]
* rplN (AMJ99_CH01800): 50S ribosomal protein L14 [K02874]
* rplO (AMJ99_CH01809): 50S ribosomal protein L15 [K02876]
* rplP (AMJ99_CH01797): 50S ribosomal protein L16 [K02878]
* rplQ (AMJ99_CH01818): 50S ribosomal protein L17 [K02879]
* rplR (AMJ99_CH01806): 50S ribosomal protein L18 [K02881]
* rplS (AMJ99_CH04238): 50S ribosomal protein L19 [K02884]
* rplT (AMJ99_CH00273): 50S ribosomal protein L20 [K02887]
* rplU (AMJ99_CH04345): 50S ribosomal protein L21 [K02888]
* rplV (AMJ99_CH01795): 50S ribosomal protein L22 [K02890]
* rplW (AMJ99_CH01792): 50S ribosomal protein L23 [K02892]
* rplX (AMJ99_CH01801): 50S ribosomal protein L24 [K02895]
* rplY (AMJ99_CH03233): 50S ribosomal protein L25 [K02897]
* rpmA (AMJ99_CH04346): 50S ribosomal protein L27 [K02899]
* rpmB (AMJ99_CH04091): 50S ribosomal protein L28 [K02902]
* rpmC (AMJ99_CH01798): 50S ribosomal protein L29 [K02904]
* rpmD (AMJ99_CH01808): 50S ribosomal protein L30 [K02907]
* rpmE (AMJ99_CH03781): 50S ribosomal protein L31 [K02909]
* rpmF (AMJ99_CH04293): 50S ribosomal protein L32 [K02911]
* rpmG (AMJ99_CH01743): 50S ribosomal protein L33 [K02913]
* rpmI (AMJ99_CH00272): 50S ribosomal protein L35 [K02916]
* rpmJ (AMJ99_CH03810): 50S ribosomal protein L36 [K02919]
* AMJ99_CH00061: 16S ribosomal RNA [K01977]
* AMJ99_CH00064: 23S ribosomal RNA [K01980]
* AMJ99_CH00065: 5S ribosomal RNA [K01985]
